Potri.002G023400 targets
Populus trichocarpa, PlantRegMap

Method: promoter motif matches that lie in conserved elements or pass the FunTFBS conservation filter

Targets with a functional binding site (FunTFBS) (22):
Potri.010G219300 Potri.006G241500 Potri.013G073800 Potri.017G102900 Potri.018G059600 Potri.011G004500 Potri.010G137800 Potri.015G091100 Potri.010G086900 Potri.014G005200 Potri.001G190100 Potri.001G003900 Potri.004G234300 Potri.005G101700 Potri.012G111800 Potri.005G166900 Potri.004G148700 Potri.006G159200 Potri.010G086800 Potri.001G252500 Potri.004G148500 Potri.018G059700

Targets with a motif in a conserved element (114):
Potri.001G004100, Potri.001G042000, Potri.001G051000, Potri.001G066000, Potri.001G070500, Potri.001G079500, Potri.001G170200, Potri.001G233100, Potri.001G441000, Potri.002G064600, Potri.003G044900, Potri.003G202400, Potri.003G203600, Potri.003G221100, Potri.004G005100, Potri.004G112100, Potri.004G139100, Potri.004G170900, Potri.004G185700, Potri.004G186000, Potri.004G230300, Potri.005G087300, Potri.005G114700, Potri.005G132300, Potri.005G132500,
Potri.005G132700, Potri.005G132800, Potri.005G132900, Potri.005G133100, Potri.005G161100, Potri.005G194900, Potri.006G035300, Potri.006G045100, Potri.006G093500, Potri.006G097800, Potri.006G103300, Potri.006G115200, Potri.006G135200, Potri.006G190700, Potri.007G001900, Potri.007G013300, Potri.007G045300, Potri.007G079000, Potri.007G089900, Potri.007G090200, Potri.007G101000, Potri.007G110200, Potri.007G113800, Potri.008G041500, Potri.008G057800,
Potri.008G064100, Potri.008G086500, Potri.008G095500, Potri.008G166300, Potri.008G172300, Potri.008G223900, Potri.008G224400, Potri.008G224500, Potri.008G224600, Potri.009G040300, Potri.009G084100, Potri.009G106500, Potri.009G124800, Potri.009G132200, Potri.009G155700, Potri.009G165500, Potri.010G056500, Potri.010G097400, Potri.010G097500, Potri.010G167900, Potri.010G178300, Potri.010G178400, Potri.010G220200, Potri.011G001800, Potri.011G108500,
Potri.011G166500, Potri.012G073600, Potri.012G133400, Potri.012G137300, Potri.013G085200, Potri.013G114000, Potri.013G117500, Potri.014G001700, Potri.014G077900, Potri.014G086700, Potri.014G121000, Potri.014G135200, Potri.014G151500, Potri.014G165000, Potri.014G185400, Potri.014G185700, Potri.014G186000, Potri.014G186600, Potri.015G098000, Potri.015G101200, Potri.016G010200, Potri.016G046700, Potri.017G070000, Potri.017G135100, Potri.018G025200,
Potri.018G025700, Potri.018G065200, Potri.018G069800, Potri.018G129500, Potri.019G026100, Potri.019G032200, Potri.019G061500, Potri.T006600, Potri.T006700, Potri.T034600, Potri.T140800, Potri.T140900, Potri.T141000, Potri.T141200
